MapMan bin: Chromatin organisation > nucleosome remodeling > INO80 chromatin remodeling complex
Species: Brassica napus
Database: MapMan bin assignment (PLAZA 5.0)
Identifier: 12.4.3
Parent bin: Chromatin organisation > nucleosome remodeling
Child terms with annotated genes: Chromatin organisation > nucleosome remodeling > INO80 chromatin remodeling complex > ATPase component Ino80 (3); Chromatin organisation > nucleosome remodeling > INO80 chromatin remodeling complex > component ARP5 (2); Chromatin organisation > nucleosome remodeling > INO80 chromatin remodeling complex > component ARP8 (3); Chromatin organisation > nucleosome remodeling > INO80 chromatin remodeling complex > component IES6 (3); Chromatin organisation > nucleosome remodeling > INO80 chromatin remodeling complex > component IES2 (11)

Chromatin organisation > nucleosome remodeling > INO80 chromatin remodeling complex > ATPase component Ino80 (3):
A04p03200, A09p50220, C08p32710

Chromatin organisation > nucleosome remodeling > INO80 chromatin remodeling complex > component ARP5 (2):
- A05p37020
- C05p55450

Chromatin organisation > nucleosome remodeling > INO80 chromatin remodeling complex > component ARP8 (3):
C09p47390 A02p09320 C02p15450

Chromatin organisation > nucleosome remodeling > INO80 chromatin remodeling complex > component IES6 (3):
- A01p00050
- A07p02890
- C01p00090

Chromatin organisation > nucleosome remodeling > INO80 chromatin remodeling complex > component IES2 (11):
A03p34790, BNapus_Darmor_BZH_scaffold_117p00010, C04p00590, C09p73600, C01p35340, A03p25920, C09p11420, C03p42380, A05p00550, A01p27510, C03p30920
